AMP biosynthesis via de novo pathway in Penicilliopsis zonata CBS 506.65

Class: Purine metabolism. Proteins placed by automatic annotation (unreviewed entries).

Sub-pathway: AMP from IMP
Step 1 of 2: adenylosuccinate synthase (EC 6.3.4.4). Genes: ASPZODRAFT_157040 (A0A1L9SS56)
  IMP + L-aspartate + GTP = N(6)-(1,2-dicarboxyethyl)-AMP + GDP + phosphate + 2 H(+) [RHEA:15753]
Step 2 of 2: adenylosuccinate lyase (EC 4.3.2.2). Genes: ASPZODRAFT_64655 (A0A1L9SJ31)
  N(6)-(1,2-dicarboxyethyl)-AMP = fumarate + AMP [RHEA:16853]
  (2S)-2-[5-amino-1-(5-phospho-beta-D-ribosyl)imidazole-4-carboxamido]succinate = 5-amino-1-(5-phospho-beta-D-ribosyl)imidazole-4-carboxamide + fumarate [RHEA:23920]
